Set: KEGG_NADH-UBIQUINONE_OXIDOREDUCTASE_CHAIN_5
Species: Populus trichocarpa
Database: PlantGSEA
Description: NADH-ubiquinone oxidoreductase chain 5

Genes (1):
- Potri.015G051300
